A KEGG organism pathway
Organism: Procambarus clarkii (red swamp crayfish) (Eukaryotes > Animals > other Arthropods > Crustaceans)
Derived from the reference map by orthology, which does not show that the pathway is active here.

Reactions
  Chloral hydrate => Trichloroacetate. Chloral hydrate + NAD+ <=> Trichloroacetate + NADH + H+ (R07104, EC 1.2.1.5). Catalysed by aldehyde dehydrogenase (NAD(P)+): Aldh-III (123773017).
  Chloral hydrate => Trichloroethanol. Chloral hydrate + NADH + H+ <=> Trichloroethanol + NAD+ + H2O (R07105, EC 1.1.1.1). Catalysed by S-(hydroxymethyl)glutathione dehydrogenase / alcohol dehydrogenase: Fdh (123770288).
  Trichloroethanol <=> Trichloroethanol glucuronide. Trichloroethanol + UDP-glucuronate <=> Trichloroethanol glucuronide + UDP (R07106, EC 2.4.1.17). Catalysed by glucuronosyltransferase: 123747873, 123756151, 123758705, 123762219, 123762444, 123764888, 138349533.
  Links 4-(Methylnitrosamino)-1-(3-pyridyl)-1-butanol and 4-(Methylnitrosamino)-1-(3-pyridyl)-1-butanol glucuronide. 4-(Methylnitrosamino)-1-(3-pyridyl)-1-butanol + UDP-glucuronate <=> 4-(Methylnitrosamino)-1-(3-pyridyl)-1-butanol glucuronide + UDP (R09426, EC 2.4.1.17). Catalysed by glucuronosyltransferase: 123747873, 123756151, 123758705, 123762219, 123762444, 123764888, 138349533.
  Links 4-(Methylnitrosamino)-1-(3-pyridyl)-1-butanol and NNAL-N-glucuronide. 4-(Methylnitrosamino)-1-(3-pyridyl)-1-butanol + UDP-glucuronate <=> NNAL-N-glucuronide + UDP (R09427, EC 2.4.1.17). Catalysed by glucuronosyltransferase: 123747873, 123756151, 123758705, 123762219, 123762444, 123764888, 138349533.

This pathway is Metabolism of xenobiotics by cytochrome P450 - Procambarus clarkii (red swamp crayfish).
KEGG pathway pcla00980
Class: Metabolism > Xenobiotics biodegradation and metabolism
